4 hydroxyphenylacetate catabolism in Salinibacter ruber DSM 13855 DSM 13855 M31
Subsystem of EMBL GEMs Salinibacter ruber DSM 13855 DSM 13855 M31, a genome-scale metabolic model of Salinibacter ruber DSM 13855 DSM 13855 M31. It holds 5 reactions and 2 genes.
The model file names no subsystems; reactions are grouped by the subsystem or pathway that their identifiers have in BiGG, VMH, KEGG or MetaCyc, so a group may be only a fragment of its pathway.

reaction | equation | compartment | EC | gene rule | PMID
4 hydroxyphenylacetate 3 monooxygenase FADH2 | FADH2 + O2 + 4-Hydroxyphenylacetate => FAD + H2O + 3-4-Dihydroxyphenylacetate | cytosol | 1.14.14.9 | - | -
3 4 dihydroxyphenylacetate 2 3 dioxygenase | O2 + 3-4-Dihydroxyphenylacetate => H+ + 2-Hydroxy-5-carboxymethylmuconate-Semialdehyde | cytosol | 1.13.11.15 | YP_446016.1 | -
4 carboxy 2 hydroxymuconate 6 semialdehyde dehydrogenase | H2O + NAD+ + 2-Hydroxy-5-carboxymethylmuconate-Semialdehyde => 2 H+ + NADH + 5-Carboxymethyl-2-hydroxymuconate | cytosol | 1.2.1.60 | - | -
5 carboxymethyl 2 hydroxymuconate delta isomerase | 5-Carboxymethyl-2-hydroxymuconate => 5-Carboxy-2-oxohept-3-enedioate | cytosol | 5.3.3.10 | - | -
5 carboxy 2 oxohept 3 enedioate decarboxylation | H+ + 5-Carboxy-2-oxohept-3-enedioate => CO2 + 2-Hydroxyhepta-2-4-dienedioate | cytosol | - | YP_445545.1 | -